# Samsn1
Organism: Mus musculus (translated from human by orthology)
Identifier: P57725
Protein name: SAM domain-containing protein SAMSN-1

Regulation collected from pathway and interaction resources:
- Foxp3 (Forkhead box protein P3) regulates transcription of Samsn1 [HTRIdb; PMID 20554955]